Pathway: Selenocompound metabolism - Thalassospira lucentensis
KEGG pathway tlu00450
Organism: Thalassospira lucentensis (Prokaryotes > Bacteria > Alphaproteobacteria > Thalassospira)
Derived from the reference map by orthology, which does not show that the pathway is active here.
Class: Metabolism > Metabolism of other amino acids

[Reactions]
- Selenate => Adenylyl selenate. ATP + Selenate <=> Diphosphate + Adenylyl selenate (R04929, EC 2.7.7.4). Catalysed by bifunctional enzyme CysN/CysC: cysN (R1T41_21735); sulfate adenylyltransferase subunit 2: cysD (R1T41_21730).
- L-Selenocysteine => L-Selenocystathionine. O-Phosphorylhomoserine + L-Selenocysteine <=> L-Selenocystathionine + Orthophosphate (R04944, EC 2.5.1.48). Catalysed by cystathionine gamma-synthase: R1T41_16640.
- L-Selenocystathionine => Selenohomocysteine. L-Selenocystathionine + H2O <=> Selenohomocysteine + Ammonia + Pyruvate (R04941, EC 4.4.1.13). Catalysed by cysteine-S-conjugate beta-lyase: metC (R1T41_16785).
- Selenohomocysteine => L-Selenomethionine. Selenohomocysteine + 5-Methyltetrahydropteroyltri-L-glutamate <=> L-Selenomethionine + Tetrahydropteroyltri-L-glutamate (R09365, EC 2.1.1.13, 2.1.1.14). Catalysed by 5-methyltetrahydrofolate--homocysteine methyltransferase: metH (R1T41_03505); 5-methyltetrahydropteroyltriglutamate--homocysteine methyltransferase: metE (R1T41_12765).
- L-Selenomethionine => Methaneselenol. L-Selenomethionine + H2O <=> Methaneselenol + Ammonia + 2-Oxobutanoate (R04770, EC 4.4.1.11). Catalysed by methionine-gamma-lyase: R1T41_05725.
- L-Selenomethionine => Selenomethionyl-tRNA(Met). ATP + L-Selenomethionine + tRNA(Met) <=> AMP + Diphosphate + Selenomethionyl-tRNA(Met) (R04773, EC 6.1.1.10). Catalysed by methionyl-tRNA synthetase: metG (R1T41_18355).
- L-Selenocysteine => L-Selenocystathionine. O-Succinyl-L-homoserine + L-Selenocysteine <=> L-Selenocystathionine + Succinate (R04946, EC 2.5.1.48). Catalysed by cystathionine gamma-synthase: R1T41_16640.
- Selenite => Hydrogen selenide. Hydrogen selenide + 3 NADP+ + 3 H2O <=> Selenite + 3 NADPH + 5 H+ (R03596, EC 1.8.1.9). Catalysed by thioredoxin reductase (NADPH): trxB (R1T41_03880), R1T41_06575.
- Methylselenic acid => Methaneselenol. 2 NADPH + 2 H+ + Methylselenic acid <=> 2 NADP+ + 2 H2O + Methaneselenol (R09372, EC 1.8.1.9). Catalysed by thioredoxin reductase (NADPH): trxB, R1T41_06575.
